MAPK signaling pathway - Cariama cristata (Red-legged seriema)
KEGG pathway ccri04010
Organism: Cariama cristata (Red-legged seriema) (Eukaryotes > Animals > Birds > Cariamiformes)
Genes are placed on KEGG's reference pathway by orthology. The organism may not use every step.
Class: Environmental Information Processing > Signal transduction

Interactions and regulation (reference wiring, genes placed by orthology):
- Key: -> activation, -| inhibition, => induced expression, =| repressed expression, --- binding, -+- dissociation, ..> indirect effect, -/- lost interaction, ... state change.
- 3',5'-Cyclic AMP -> RAPGEF2; 104167339 [PKA]
- RAPGEF2 -> HRAS group (HRAS, KRAS, NRAS, RRAS2, MRAS)
- HRAS group -> BRAF; RAF1
- HRAS group is linked to MAP3K1 (relation type not given)
- RAF1 phosphorylates 104158875 [MAP2K1] and MAP2K2
- MAP2K2 phosphorylates MAPK1
- MAPK1 --- LAMTOR3
- MAPK1 phosphorylates STMN1, PLA2G4F group (PLA2G4F, PLA2G4A, 104169098 [PLA2G4], 104158047 [PLA2G4], 104158048 [PLA2G4], 104158049 [PLA2G4], 104158053 [PLA2G4], 104158055 [PLA2G4], 104158056 [PLA2G4]), 104154565 [MKNK], RPS6KA3 group (RPS6KA3, 104157268 [RPS6KA], 104169053 [RPS6KA], 104162411 [RPS6KA]) and ELK4
- LAMTOR3 --- 104158875 [MAP2K1]; MAP2K2
- 104158875 [MAP2K1] phosphorylates MAPK1
- RPS6KA3 group phosphorylates ATF4
- 104154565 [MKNK] phosphorylates ATF4
- BRAF phosphorylates 104158875 [MAP2K1] and MAP2K2
- MAP3K1 phosphorylates CHUK/IKBKB, 104158875 [MAP2K1] and MAP2K2
- CHUK/IKBKB ..> NFKB1/NFKB2
- 104167339 [PKA] phosphorylates RAP1A/RAP1B
- RAP1A/RAP1B -> BRAF
- Diacylglycerol -> 104168796 [PRKCA]; 104167339 [PKA]
- 104168796 [PRKCA] phosphorylates HRAS group and RAF1
- CACNA1D group (CACNA1D, CACNA1S, CACNA2D1, CACNA2D4, CACNB2, CACNG1, CACNG3, 104158326 [CACNA1B], 104165283 [CACNA1E], 104166872 [CACNA1H], 104162033 [CACNA1I], 104164251 [CACNB4], 104169065 [CACNG2], 104157426 [CACNG4], 104160554 [CACNG5]) is linked to RASGRF2 and RASGRP3/104154863 [RASGRP1] via Calcium cation
- RASGRP3/104154863 [RASGRP1] -> HRAS group
- RASGRF2 -> HRAS group
- AREG group (AREG, FGF10, FGF18, FGF8, FGF17, FGF3, FGF7, FGF6, FGF23, NGF, BDNF, NTF3, INS, IGF1, IGF2, PDGFA, PDGFB, PDGFD, PDGFC, CSF1, KITLG, VEGFA, PGF, VEGFD, VEGFC, HGF, ANGPT2, GDNF, NRTN, 104161084 [EGF], 104169326 [EREG], 104164740 [FGF], 104161244 [FGF], 104161828 [FGF], 104164077 [EFNA], 104159211 [ARTN]) -> EGFR group (EGFR, ERBB4, FGFR3, INSR, IGF1R, PDGFRA, PDGFRB, CSF1R, KIT, FLT3, FLT1, FLT4, KDR, MET, TEK, RET, 104160033 [FGFR1], 104158740 [FGFR2], 104158109 [FLT1])
- GNA12 -> RASA2
- RASA2 -| HRAS group
- SOS2/SOS1 --- GRB2
- SOS2/SOS1 -> HRAS group
- GRB2 --- EGFR group
- NF1 -| HRAS group
- RASA1 -| HRAS group
- PTPRR group (PTPRR, PTPN5, PTPN7, DUSP3) -| MAPK1 (dephosphorylation)
- DUSP5 group (DUSP5, DUSP16, DUSP7, DUSP6, DUSP10, 104159421 [DUSP2S]) -| MAPK1 (dephosphorylation)
- HSPA8 -| MAPK8/MAPK9/104165937 [JNK]
- MAPK8/MAPK9/104165937 [JNK] --- MAPK8IP3; CRK/CRKL
- MAPK8/MAPK9/104165937 [JNK] phosphorylates JUN
- MAPK8/MAPK9/104165937 [JNK] -| 104168351 [NFATC1]; 104168968 [NFATC3] (phosphorylation)
- MAPK8IP3 --- MAP3K1
- PPP3CC group (PPP3CC, PPP3CA, PPP3R1, 104159664 [PPP3C]) dephosphorylates 104168351 [NFATC1] and 104168968 [NFATC3]
- SRF --- ELK4
- RAC1 group (RAC1, CDC42, RAC2, 104156842 [RAC3]) -> MAP3K1; PAK2/104168974 [PAK1]
- PAK2/104168974 [PAK1] phosphorylates MAP3K2/MAP3K3/104163806 [MAP3K3]
- MAP4K4/104165142 [MAP4K4] phosphorylates MAP3K1
- 104158417 [MAP4K3] phosphorylates MAP3K1
- MAP3K8 phosphorylates MAP3K14, CHUK/IKBKB, 104158875 [MAP2K1] and MAP2K2
- MAP3K14 ..> NFKB1/NFKB2
- MAP3K14 phosphorylates CHUK/IKBKB
- PPM1A -| 104169564 [MAP2K3]; 104169320 [MAP2K6] (dephosphorylation)
- 104169320 [MAP2K6] phosphorylates MAPK12 group (MAPK12, MAPK13, MAPK14, 104166757 [P38])
- MAPK12 group phosphorylates ELK4, MEF2C, MAPKAPK5, MAPKAPK3/104162210 [MAPKAPK2] and RPS6KA5
- RPS6KA5 phosphorylates ATF4
- MAPKAPK3/104162210 [MAPKAPK2] phosphorylates ATF4
- 104169564 [MAP2K3] phosphorylates MAPK12 group
- MAPK8IP1 --- MAPK8/MAPK9/104165937 [JNK]
- DUSP16 group (DUSP5, DUSP16, DUSP7, DUSP10, 104159421 [DUSP2S]) -| MAPK8/MAPK9/104165937 [JNK]; MAPK12 group (dephosphorylation)
- MECOM -| MAPK8/MAPK9/104165937 [JNK]
- 104160975 [IL1B] -> 104168439 [IL1R1]/104159200 [IL1RAP]/104159495 [IL1RAP]
- 104168439 [IL1R1]/104159200 [IL1RAP]/104159495 [IL1RAP] -> MYD88
- MYD88 -> IRAK4
- IRAK4 -> TRAF6 (indirect effect)
- TRAF6 --- TAB1
- TAB1 -> MAP3K7
- MAP3K7 phosphorylates MAP3K14, CHUK/IKBKB, 104169564 [MAP2K3], 104169320 [MAP2K6] and NLK
- FASLG -> FAS
- TGFB3/104167513 [TGFB2] -> TGFBR2/TGFBR1/104163511 [TGFBR2]
- Lipopolysaccharide -> CD14
- CD14 ..> TAB1
- 104157899 [TNFRSF1A] is linked to TRADD (relation type not given)
- TRADD -> TRAF2
- TRADD -> CASP3 (indirect effect)
- CASP3 -> 104155797 [STK4]; PAK2/104168974 [PAK1]; MAP3K1
- TRAF2 -> MAP3K1; TAB1
- PTPRR group -| MAPK8/MAPK9/104165937 [JNK]; MAPK12 group (dephosphorylation)
- GADD45G -> MAP3K4
- MAP3K4 -> 104169564 [MAP2K3]; 104169320 [MAP2K6] (phosphorylation)
- TAB2 --- TRAF6
- TAB2 -> MAP3K7
- TAOK1/TAOK3 -> 104169564 [MAP2K3]; 104169320 [MAP2K6] (phosphorylation)
- PPM1B -| MAP3K7 (dephosphorylation)
- MAP2K5 phosphorylates MAPK7

Genes:
- 104158326: voltage-dependent N-type calcium channel subunit alpha-1B-like [K04849]
- CACNA1D (104161553): LOW QUALITY PROTEIN: voltage-dependent L-type calcium channel subunit alpha-1D [K04851]
- 104165283: LOW QUALITY PROTEIN: voltage-dependent R-type calcium channel subunit alpha-1E-like [K04852]
- 104166872: LOW QUALITY PROTEIN: voltage-dependent T-type calcium channel subunit alpha-1H-like [K04855]
- 104162033: LOW QUALITY PROTEIN: voltage-dependent T-type calcium channel subunit alpha-1I-like [K04856]
- CACNA1S (104157381): voltage-dependent L-type calcium channel subunit alpha-1S [K04857]
- CACNA2D1 (104158630): voltage-dependent calcium channel subunit alpha-2/delta-1 [K04858]
- CACNA2D4 (104166601): voltage-dependent calcium channel subunit alpha-2/delta-4 [K04861]
- CACNB2 (104159510): voltage-dependent L-type calcium channel subunit beta-2 isoform X1 [K04863]
- 104164251: voltage-dependent L-type calcium channel subunit beta-4 [K04865]
- CACNG1 (104157424): voltage-dependent calcium channel gamma-1 subunit [K04866]
- 104169065: voltage-dependent calcium channel gamma-2 subunit-like [K04867]
- CACNG3 (104156090): voltage-dependent calcium channel gamma-3 subunit [K04868]
- 104157426: LOW QUALITY PROTEIN: voltage-dependent calcium channel gamma-4 subunit-like [K04869]
- 104160554: LOW QUALITY PROTEIN: voltage-dependent calcium channel gamma-5 subunit-like [K04870]
- 104167339: cAMP-dependent protein kinase catalytic subunit beta isoform X1 [K04345; EC 2.7.11.11]
- 104168796: protein kinase C alpha type [K02677; EC 2.7.11.13]
- GNA12 (104161739): LOW QUALITY PROTEIN: guanine nucleotide-binding protein subunit alpha-12 [K04346]
- PPP3CC (104169537): serine/threonine-protein phosphatase 2B catalytic subunit gamma isoform [K04348; EC 3.1.3.16]
- 104159664: serine/threonine-protein phosphatase 2B catalytic subunit beta isoform [K04348; EC 3.1.3.16]
- PPP3CA (104164110): serine/threonine-protein phosphatase 2B catalytic subunit alpha isoform [K04348; EC 3.1.3.16]
- PPP3R1 (104168702): calcineurin subunit B type 1 [K06268]
- RASGRF2 (104165143): ras-specific guanine nucleotide-releasing factor 2 [K12326]
- 104154863: RAS guanyl-releasing protein 1-like [K04350]
- RASGRP3 (104164080): ras guanyl-releasing protein 3 [K12362]
- RAPGEF2 (104168325): rap guanine nucleotide exchange factor 2 [K08018]
- NF1 (104164346): neurofibromin [K08052]
- RASA1 (104165790): ras GTPase-activating protein 1 [K04352]
- RASA2 (104155312): ras GTPase-activating protein 2 [K08053]
- RAP1A (104159090): LOW QUALITY PROTEIN: ras-related protein Rap-1A [K04353]
- RAP1B (104166782): ras-related protein Rap-1b [K07836]
- 104161084: pro-epidermal growth factor-like [K04357]
- 104169326: proepiregulin-like [K09784]
- AREG (104159438): amphiregulin [K09782]
- 104164740: fibroblast growth factor 10-like [K04358]
- 104161244: fibroblast growth factor 9 [K04358]
- FGF10 (104157064): fibroblast growth factor 10 [K04358]
- 104161828: fibroblast growth factor 20-like [K04358]
- FGF18 (104162793): fibroblast growth factor 18 [K04358]
- FGF8 (104159534): fibroblast growth factor 8 [K04358]
- FGF17 (104159547): fibroblast growth factor 17 [K04358]
- FGF3 (104160317): fibroblast growth factor 3 [K04358]
- FGF7 (104164057): fibroblast growth factor 7 [K04358]
- FGF6 (104154471): fibroblast growth factor 6 [K04358]
- FGF23 (104155123): fibroblast growth factor 23 [K22428]
- NGF (104158773): beta-nerve growth factor [K02582]
- BDNF (104168519): brain-derived neurotrophic factor [K04355]
- NTF3 (104168717): neurotrophin-3 [K04356]
- INS (104163519): insulin [K04526]
- IGF1 (104167799): insulin-like growth factor I [K05459]
- IGF2 (104167733): insulin-like growth factor II [K13769]
- PDGFA (104163324): platelet-derived growth factor subunit A [K04359]
- PDGFB (104160937): platelet-derived growth factor subunit B [K17386]
- PDGFD (104158441): platelet-derived growth factor D [K05450]
- PDGFC (104166473): platelet-derived growth factor C [K05450]
- CSF1 (104165318): macrophage colony-stimulating factor 1 [K05453]
- KITLG (104165872): kit ligand [K05461]
- VEGFA (104159201): vascular endothelial growth factor A [K05448]
- PGF (104169009): placenta growth factor [K16859]
- VEGFD (104166258): vascular endothelial growth factor D [K05449]
- VEGFC (104163074): vascular endothelial growth factor C [K05449]
- HGF (104155142): hepatocyte growth factor [K05460]
- ANGPT2 (104161398): angiopoietin-2 isoform X1 [K05466]
- 104164077: ephrin-A5-like [K05462]
- GDNF (104154425): glial cell line-derived neurotrophic factor isoform X1 [K05452]
- NRTN (104163031): LOW QUALITY PROTEIN: neurturin [K25414]
- 104159211: artemin-like [K25415]
- EGFR (104165764): epidermal growth factor receptor [K04361; EC 2.7.10.1]
- ERBB4 (104159093): receptor tyrosine-protein kinase erbB-4 [K05085; EC 2.7.10.1]
- 104160033: fibroblast growth factor receptor 1 [K04362; EC 2.7.10.1]
- 104158740: LOW QUALITY PROTEIN: fibroblast growth factor receptor 2-like [K05093; EC 2.7.10.1]
- FGFR3 (104158035): fibroblast growth factor receptor 3 [K05094; EC 2.7.10.1]
- INSR (104160448): insulin receptor [K04527; EC 2.7.10.1]
- IGF1R (104161223): insulin-like growth factor 1 receptor [K05087; EC 2.7.10.1]
- PDGFRA (104158694): platelet-derived growth factor receptor alpha [K04363; EC 2.7.10.1]
- PDGFRB (104163914): platelet-derived growth factor receptor beta [K05089; EC 2.7.10.1]
- CSF1R (104163904): LOW QUALITY PROTEIN: macrophage colony-stimulating factor 1 receptor [K05090; EC 2.7.10.1]
- KIT (104163298): mast/stem cell growth factor receptor Kit [K05091; EC 2.7.10.1]
- FLT3 (104166913): receptor-type tyrosine-protein kinase FLT3 [K05092; EC 2.7.10.1]
- FLT1 (104160809): vascular endothelial growth factor receptor 1 [K05096; EC 2.7.10.1]
- 104158109: vascular endothelial growth factor receptor kdr-like [K05096; EC 2.7.10.1]
- FLT4 (104164187): vascular endothelial growth factor receptor 3 [K05097; EC 2.7.10.1]
- KDR (104162698): vascular endothelial growth factor receptor 2 [K05098; EC 2.7.10.1]
- MET (104159448): hepatocyte growth factor receptor [K05099; EC 2.7.10.1]
- TEK (104166134): angiopoietin-1 receptor [K05121; EC 2.7.10.1]
- RET (104161662): proto-oncogene tyrosine-protein kinase receptor Ret [K05126; EC 2.7.10.1]
- GRB2 (104163675): growth factor receptor-bound protein 2 [K04364]
- SOS2 (104169016): son of sevenless homolog 2 [K03099]
- SOS1 (104161965): son of sevenless homolog 1 [K03099]
- HRAS (104158389): GTPase HRas [K02833]
- KRAS (104156747): GTPase KRas isoform X1 [K07827]
- NRAS (104156287): GTPase NRas [K07828]
- RRAS2 (104161744): ras-related protein R-Ras2 [K07830]
- MRAS (104156545): ras-related protein M-Ras [K07831]
- BRAF (104168469): serine/threonine-protein kinase B-raf isoform X1 [K04365; EC 2.7.11.1]
- RAF1 (104158886): RAF proto-oncogene serine/threonine-protein kinase isoform X1 [K04366; EC 2.7.11.1]
- 104158875: dual specificity mitogen-activated protein kinase kinase 1 [K04368; EC 2.7.12.2]
- MAP2K2 (104154633): dual specificity mitogen-activated protein kinase kinase 2 [K04369; EC 2.7.12.2]
- LAMTOR3 (104157852): ragulator complex protein LAMTOR3 [K04370]
- MAPK1 (104162895): mitogen-activated protein kinase 1 [K04371; EC 2.7.11.24]
- 104154565: MAP kinase-interacting serine/threonine-protein kinase 1 [K04372; EC 2.7.11.1]
- 104157268: ribosomal protein S6 kinase alpha-2-like [K04373; EC 2.7.11.1]
- 104169053: LOW QUALITY PROTEIN: ribosomal protein S6 kinase 2 alpha-like [K04373; EC 2.7.11.1]
- 104162411: ribosomal protein S6 kinase alpha-6 [K04373; EC 2.7.11.1]
- RPS6KA3 (104166884): ribosomal protein S6 kinase alpha-3 isoform X1 [K04373; EC 2.7.11.1]
- ATF4 (104167940): cyclic AMP-dependent transcription factor ATF-4 [K04374]
- ELK4 (104167378): ETS domain-containing protein Elk-4 isoform X1 [K04376]
- SRF (104164621): serum response factor [K04378]
- STMN1 (104157213): stathmin [K04381]
- 104169098: cytosolic phospholipase A2 beta-like [K16342; EC 3.1.1.4]
- 104158047: cytosolic phospholipase A2 epsilon-like [K16342; EC 3.1.1.4]
- 104158048: cytosolic phospholipase A2 epsilon-like [K16342; EC 3.1.1.4]
- 104158049: cytosolic phospholipase A2 epsilon-like [K16342; EC 3.1.1.4]
- PLA2G4F (104158051): LOW QUALITY PROTEIN: cytosolic phospholipase A2 zeta [K16342; EC 3.1.1.4]
- 104158053: cytosolic phospholipase A2 epsilon-like [K16342; EC 3.1.1.4]
- 104158055: cytosolic phospholipase A2 epsilon-like [K16342; EC 3.1.1.4]
- 104158056: cytosolic phospholipase A2 epsilon-like [K16342; EC 3.1.1.4]
- PLA2G4A (104159478): cytosolic phospholipase A2 [K16342; EC 3.1.1.4]
- 104160975: LOW QUALITY PROTEIN: interleukin-1 beta-like [K04519]
- 104167513: transforming growth factor beta-2-like [K13376]
- TGFB3 (104166693): transforming growth factor beta-3 [K13377]
- 104157899: tumor necrosis factor receptor superfamily member 1A-like [K03158]
- 104168439: interleukin-1 receptor type 1-like [K04386]
- 104159200: interleukin-1 receptor accessory protein-like [K04723]
- 104159495: interleukin-1 receptor accessory protein-like [K04723]
- TGFBR1 (104156424): TGF-beta receptor type-1 [K04674; EC 2.7.11.30]
- TGFBR2 (104158018): TGF-beta receptor type-2 [K04388; EC 2.7.11.30]
- 104163511: LOW QUALITY PROTEIN: TGF-beta receptor type-2-like [K04388; EC 2.7.11.30]
- FASLG (104161769): tumor necrosis factor ligand superfamily member 6 [K04389]
- FAS (104161391): tumor necrosis factor receptor superfamily member 6 [K04390]
- CD14 (104166717): monocyte differentiation antigen CD14 [K04391]
- RAC1 (104156445): ras-related C3 botulinum toxin substrate 1 [K04392]
- RAC2 (104165505): ras-related C3 botulinum toxin substrate 2 [K07860]
- 104156842: ras-related C3 botulinum toxin substrate 3 [K07861]
- CDC42 (104169020): cell division control protein 42 homolog isoform X1 [K04393]
- TRADD (104165896): tumor necrosis factor receptor type 1-associated DEATH domain protein [K03171]
- CASP3 (104160818): caspase-3 [K02187; EC 3.4.22.56]
- TRAF2 (104160587): TNF receptor-associated factor 2 [K03173; EC 2.3.2.27]
- MYD88 (104167671): myeloid differentiation primary response protein MyD88 [K04729]
- IRAK4 (104163734): interleukin-1 receptor-associated kinase 4 [K04733; EC 2.7.11.1]
- TRAF6 (104154446): TNF receptor-associated factor 6 [K03175; EC 2.3.2.27]
- GADD45G (104158575): growth arrest and DNA damage-inducible protein GADD45 gamma [K04402]
- TAB1 (104158154): TGF-beta-activated kinase 1 and MAP3K7-binding protein 1 [K04403]
- TAB2 (104167306): TGF-beta-activated kinase 1 and MAP3K7-binding protein 2 [K04404]
- 104158417: LOW QUALITY PROTEIN: mitogen-activated protein kinase kinase kinase kinase 3-like [K04406; EC 2.7.11.1]
- 104165142: mitogen-activated protein kinase kinase kinase kinase 4-like [K04407; EC 2.7.11.1]
- MAP4K4 (104163029): mitogen-activated protein kinase kinase kinase kinase 4 [K04407; EC 2.7.11.1]
- 104168974: serine/threonine-protein kinase PAK 1 [K04409; EC 2.7.11.1]
- PAK2 (104164102): serine/threonine-protein kinase PAK 2 isoform X1 [K04410; EC 2.7.11.1]
- 104155797: serine/threonine-protein kinase 4-like [K04411]
- MAP3K8 (104156094): mitogen-activated protein kinase kinase kinase 8 [K04415; EC 2.7.11.25]
- MAP3K1 (104157655): mitogen-activated protein kinase kinase kinase 1 [K04416; EC 2.7.11.25]
- MAP3K2 (104162623): mitogen-activated protein kinase kinase kinase 2 [K04420; EC 2.7.11.25]
- MAP3K3 (104162271): mitogen-activated protein kinase kinase kinase 3 isoform X1 [K04421; EC 2.7.11.25]
- 104163806: mitogen-activated protein kinase kinase kinase 2-like [K04421; EC 2.7.11.25]
- 104159782: LOW QUALITY PROTEIN: mitogen-activated protein kinase kinase kinase 9-like [K04417; EC 2.7.11.25]
- MAP3K21 (104166121): LOW QUALITY PROTEIN: mitogen-activated protein kinase kinase kinase MLK4 [K17534; EC 2.7.11.25]
- MAP3K13 (104161133): mitogen-activated protein kinase kinase kinase 13 [K04422; EC 2.7.11.25]
- 104167672: mitogen-activated protein kinase kinase kinase MLT-like [K04424; EC 2.7.11.25]
- MAP3K7 (104162184): mitogen-activated protein kinase kinase kinase 7 isoform X1 [K04427; EC 2.7.11.25]
- MAP3K4 (104168452): mitogen-activated protein kinase kinase kinase 4 [K04428; EC 2.7.11.25]
- TAOK1 (104161268): serine/threonine-protein kinase TAO1 isoform X1 [K04429; EC 2.7.11.1]
- TAOK3 (104164191): serine/threonine-protein kinase TAO3 isoform X1 [K04429; EC 2.7.11.1]
- 104169564: dual specificity mitogen-activated protein kinase kinase 3 [K04432; EC 2.7.12.2]
- 104169320: dual specificity mitogen-activated protein kinase kinase 6-like [K04433; EC 2.7.12.2]
- MAPK8IP1 (104169545): C-Jun-amino-terminal kinase-interacting protein 1 [K04434]
- MAPK8IP3 (104163970): C-Jun-amino-terminal kinase-interacting protein 3 [K04436]
- CRK (104158876): adapter molecule crk [K04438]
- CRKL (104163755): crk-like protein [K04438]
- MAPK8 (104168638): mitogen-activated protein kinase 8 isoform X1 [K04440; EC 2.7.11.24]
- 104165937: mitogen-activated protein kinase 10 isoform X1 [K04440; EC 2.7.11.24]
- MAPK9 (104164462): mitogen-activated protein kinase 9 isoform X1 [K04440; EC 2.7.11.24]
- MAPK12 (104161750): mitogen-activated protein kinase 12 [K04441; EC 2.7.11.24]
- MAPK13 (104158274): mitogen-activated protein kinase 13 [K04441; EC 2.7.11.24]
- MAPK14 (104158275): mitogen-activated protein kinase 14 [K04441; EC 2.7.11.24]
- 104166757: mitogen-activated protein kinase 11-like [K04441; EC 2.7.11.24]
- MAPKAPK5 (104163580): MAP kinase-activated protein kinase 5 isoform X1 [K04442; EC 2.7.11.1]
- 104162210: MAP kinase-activated protein kinase 2-like [K04443; EC 2.7.11.1]
- MAPKAPK3 (104166074): MAP kinase-activated protein kinase 3 [K04444; EC 2.7.11.1]
- RPS6KA5 (104157307): ribosomal protein S6 kinase alpha-5 [K04445; EC 2.7.11.1]
- 104168351: nuclear factor of activated T-cells, cytoplasmic 1-like [K04446]
- 104168968: LOW QUALITY PROTEIN: nuclear factor of activated T-cells, cytoplasmic 3-like [K17333]
- JUN (104166894): transcription factor AP-1 [K04448]
- MEF2C (104156489): myocyte-specific enhancer factor 2C isoform X1 [K04454]
- 104168903: RAC-gamma serine/threonine-protein kinase [K04456; EC 2.7.11.1]
- AKT2 (104165413): RAC-beta serine/threonine-protein kinase [K04456; EC 2.7.11.1]
- AKT1 (104163168): RAC-alpha serine/threonine-protein kinase [K04456; EC 2.7.11.1]
- PPM1A (104155617): protein phosphatase 1A [K04457; EC 3.1.3.16]
- PTPRR (104169249): receptor-type tyrosine-protein phosphatase R [K04458; EC 3.1.3.48]
- PTPN5 (104160760): tyrosine-protein phosphatase non-receptor type 5 [K18018; EC 3.1.3.48]
- PTPN7 (104169224): tyrosine-protein phosphatase non-receptor type 7 [K18019; EC 3.1.3.48]
- DUSP5 (104165982): dual specificity protein phosphatase 5 [K04459; EC 3.1.3.16, 3.1.3.48]
- DUSP16 (104154451): dual specificity protein phosphatase 16 [K04459; EC 3.1.3.16, 3.1.3.48]
- DUSP7 (104156703): dual specificity protein phosphatase 7 [K04459; EC 3.1.3.16, 3.1.3.48]
- 104159421: dual specificity protein phosphatase 8-like [K04459; EC 3.1.3.16, 3.1.3.48]
- DUSP6 (104156847): dual specificity protein phosphatase 6 [K21946; EC 3.1.3.16, 3.1.3.48]
- DUSP10 (104156639): dual specificity protein phosphatase 10 [K20216; EC 3.1.3.16, 3.1.3.48]
- DUSP3 (104163828): dual specificity protein phosphatase 3 [K17614; EC 3.1.3.16, 3.1.3.48]
- PPP5C (104158551): serine/threonine-protein phosphatase 5 [K04460; EC 3.1.3.16]
- PPM1B (104157753): protein phosphatase 1B isoform X1 [K04461; EC 3.1.3.16]
- HSPA8 (104155497): heat shock cognate 71 kDa protein isoform X1 [K03283]
- MECOM (104158944): MDS1 and EVI1 complex locus protein EVI1 isoform X1 [K04462; EC 2.1.1.367]
- MAP2K5 (104167608): dual specificity mitogen-activated protein kinase kinase 5 [K04463; EC 2.7.12.2]
- MAPK7 (104159542): mitogen-activated protein kinase 7 [K04464; EC 2.7.11.24]
- MAP3K14 (104159125): LOW QUALITY PROTEIN: mitogen-activated protein kinase kinase kinase 14 [K04466; EC 2.7.11.25]
- CHUK (104165202): inhibitor of nuclear factor kappa-B kinase subunit alpha [K04467; EC 2.7.11.10]
- IKBKB (104155069): inhibitor of nuclear factor kappa-B kinase subunit beta [K07209; EC 2.7.11.10]
- NLK (104166955): LOW QUALITY PROTEIN: serine/threonine-protein kinase NLK [K04468; EC 2.7.11.24]
- NFKB1 (104163786): nuclear factor NF-kappa-B p105 subunit [K02580]
- NFKB2 (104169498): LOW QUALITY PROTEIN: nuclear factor NF-kappa-B p100 subunit [K04469]
